Organism: Halorubrum vacuolatum. Proteins placed by automatic annotation (unreviewed entries).

Member: thymidylate synthase (EC 2.1.1.45). Genes: thyA (SAMN06264855_104212, A0A238VYQ0)
  dUMP + (6R)-5,10-methylene-5,6,7,8-tetrahydrofolate = 7,8-dihydrofolate + dTMP [RHEA:12104]

Pathway: dTTP biosynthesis (pyrimidine metabolism) in Halorubrum vacuolatum.
